Tricarboxylic acid cycle in Blautia obeum A2-162

Class: Carbohydrate metabolism. Proteins placed by automatic annotation (unreviewed entries).

Sub-pathway: isocitrate from oxaloacetate
Step 1 of 2: citrate synthase (unknown stereospecificity) (EC 2.3.3.16); citrate (Si)-synthase (EC 2.3.3.1). Genes: CK5_23290 (D4LSA3)
  oxaloacetate + acetyl-CoA + H2O = citrate + CoA + H(+) [RHEA:16845]

Not placed at a step:
Other members. Genes: CK5_15260 (D4LQ90), CK5_18980 (D4LR78)
